Complex: Predicted complex C6orf58-FRMD1-JCHAIN-LYZ and others
Organism: Homo sapiens
Complex Portal accession: CPX-22421

Components:
1. JCHAIN (Immunoglobulin J chain, UniProt P01591)
2. PIGR (Polymeric immunoglobulin receptor, UniProt P01833)
3. LYZ (Lysozyme C, UniProt P61626)
4. C6orf58 (Protein LEG1 homolog, UniProt Q6P5S2)
5. FRMD1 (FERM domain-containing protein 1, UniProt Q8N878)
6. ZNF491 (Zinc finger protein 491, UniProt Q8N8L2)
7. MUC7 (Mucin-7, UniProt Q8TAX7)
8. ZG16B (Pancreatic adenocarcinoma up-regulated factor, UniProt Q96DA0)

hu.MAP: huMAP3_10720.1
Evidence: machine learning method evidence used in automatic assertion (ECO:0008004)